Reactions with no subsystem in Marinobacter mobilis CGMCC 1 7059
Subsystem of EMBL GEMs Marinobacter mobilis CGMCC 1 7059, a genome-scale metabolic model of Marinobacter mobilis CGMCC 1 7059. It holds 17 reactions and 16 genes.

1. Alcohol dehydrogenase (propanol) (ALCD3), EC 1.1.1.202
   NAD+ + 1-Propanol ⇌ H+ + NADH + Propanal  (cytosol)
   Genes: WP_091813955.1 or WP_091815219.1

2. Arsenate reductase (thioredoxin) (ASR2), EC 1.20.4.4
   Arsenate + Reduced thioredoxin → Arsenite + H2O + Oxidized thioredoxin  (cytosol)
   Genes: WP_091812567.1

3. CYSS2, EC 2.5.1.47
   O-Acetyl-L-serine + Thiosulfate → Acetate + S-Sulfo-L-cysteine  (cytosol)
   Genes: WP_091814581.1

4. 3 hydroxyacyl CoA dehydratase  3 hydroxydodecanoyl CoA (ECOAH5_2)
   (S)-3-Hydroxydodecanoyl-CoA ⇌ H2O + Trans Dodec 2 enoyl CoA  (cytosol)
   Genes: WP_091811474.1 or WP_091814360.1

5. Glutaredoxin reductase (GRXR), EC 1.8.4.2
   Glutaredoxin (oxidized) + 2 Reduced glutathione → Glutaredoxin (reduced) + Oxidized glutathione  (cytosol)
   Genes: WP_091811048.1 or WP_091814695.1 or WP_091816829.1

6. Glutathione peroxidase (GTHPe_1)
   Oxidized glutathione + 2 H2O ⇌ 2 Reduced glutathione + Hydrogen peroxide  (extracellular space)
   Genes: WP_091811976.1

7. 3-ketoacyl-CoA thiolase (KAT2), EC 2.3.1.9
   3-Oxohexanoyl-CoA + CoA → Acetyl-CoA + Butanoyl-CoA  (cytosol)
   Genes: WP_091814788.1 or WP_091816035.1 or WP_091817232.1

8. Hydroxymethylglutaryl CoA synthase (ir) (HMGCOASi), EC 2.3.3.10
   Acetoacetyl-CoA + Acetyl-CoA + H2O → CoA + H+ + Hydroxymethylglutaryl CoA  (cytosol)

9. 3-ketoacyl-CoA thiolase (KAT3), EC 2.3.1.9
   3-Oxooctanoyl-CoA + CoA → Acetyl-CoA + Hexanoyl-CoA (n-C6:0CoA)  (cytosol)
   Genes: WP_091816035.1 or WP_091817232.1

10. 3-ketoacyl-CoA thiolase (KAT4), EC 2.3.1.9
   3-Oxodecanoyl-CoA + CoA → Acetyl-CoA + Octanoyl-CoA (n-C8:0CoA)  (cytosol)
   Genes: WP_091816035.1 or WP_091817232.1

11. 3-ketoacyl-CoA thiolase (KAT5), EC 2.3.1.9
   3-Oxododecanoyl-CoA + CoA → Acetyl-CoA + Decanoyl-CoA (n-C10:0CoA)  (cytosol)
   Genes: WP_091816035.1 or WP_091817232.1

12. 3-ketoacyl-CoA thiolase (KAT6), EC 2.3.1.9
   3-Oxotetradecanoyl-CoA + CoA → Acetyl-CoA + Dodecanoyl-CoA (n-C12:0CoA)  (cytosol)
   Genes: WP_091816035.1 or WP_091817232.1

13. 3-ketoacyl-CoA thiolase (KAT7), EC 2.3.1.9
   3-Oxohexadecanoyl-CoA + CoA → Acetyl-CoA + Tetradecanoyl-CoA (n-C14:0CoA)  (cytosol)
   Genes: WP_091816035.1 or WP_091817232.1

14. OP4ENH3, EC 4.2.1.80
   H2O + 2-Oxopent-4-enoate → 4-Hydroxy-2-oxopentanoate  (cytosol)
   Genes: WP_091812912.1

15. HOPNTAL3, EC 4.1.3.39
   4-Hydroxy-2-oxopentanoate → Acetaldehyde + Pyruvate  (cytosol)
   Genes: WP_091812907.1

16. L-alanine dehydrogenase (ALAD_syn), EC 1.4.1.1
   H+ + NADH + Ammonium + Pyruvate → L-Alanine + H2O + NAD+  (cytosol)
   Genes: WP_091810974.1

17. Biomass reaction (Growth)
   0.000215957 10-Formyltetrahydrofolate + 0.497466 L-Alanine + 0.000215957 S-Adenosyl-L-methionine + 0.286451 L-Arginine + 0.233442 L-Asparagine + 0.233442 L-Aspartate + 52.4155 ATP + 0.00504062 Calcium + 0.00504062 Chloride + 0.000557809 CoA + 9.68419e-05 Co2+ + 0.129292 CTP + 0.000686609 Cu2+ + 0.0886878 L-Cysteine + 0.0253397 DATP + 0.0261638 DCTP + 0.0261638 DGTP + 0.0253397 DTTP + 0.000215957 FAD + 0.00650293 Fe2+ + 0.00756142 Fe3+ + 0.254849 L-Glutamine + 0.254849 L-Glutamate + 0.59329 Glycine + 0.208303 GTP + 47.0666 H2O + 0.0917461 L-Histidine + 0.281354 L-Isoleucine + 0.189029 Potassium + 0.436303 L-Leucine + 0.332324 L-Lysine + 0.148832 L-Methionine + 0.00840103 Magnesium + 0.000215957 5,10-Methylenetetrahydrofolate + 0.000669178 Mn2+ + 9.68419e-05 Menaquinol 8 + 0.00177318 NAD+ + 0.000432883 NADP+ + 0.179414 L-Phenylalanine + 0.214074 L-Proline + 0.000215957 Pyridoxal 5'-phosphate + 0.000215957 Riboflavin + 0.208977 L-Serine + 0.004201 Sulfate + 0.000215957 5,6,7,8-Tetrahydrofolate + 0.000215957 Thiamine diphosphate + 0.245675 L-Threonine + 0.0550478 L-Tryptophan + 0.133541 L-Tyrosine + 0.0968419 Undecaprenyl-diphospho-N-acetylmuramoyl-(N-acetylglucosamine)-L-ala-D-glu-meso-2,6-diaminopimeloyl-D-ala-D-ala + 0.139553 UTP + 0.409798 L-Valine + 0.000330231 Zinc → 52.2462 ADP + 52.2462 H+ + 52.242 Phosphate + 0.749462 Diphosphate  (cytosol)

Genes: WP_091810974.1, WP_091813955.1, WP_091815219.1, WP_091812567.1, WP_091814581.1, WP_091811474.1, WP_091814360.1, WP_091811048.1, WP_091814695.1, WP_091816829.1, WP_091811976.1, WP_091812907.1, WP_091814788.1, WP_091816035.1, WP_091817232.1, WP_091812912.1